Organism: Brassica oleracea
Source: MapMan bin assignment (PLAZA 5.0)

Genes assigned to this bin (2):
- BolC6t38495H
- BolC6t39831H

MapMan bin: RNA processing > RNA 3'-end processing > mRNA polyadenylation > Cleavage and Polyadenylation Specificity Factor (CPSF) complex > phosphatase component Ssu72
Identifier: 16.3.1.2.10
Parent bin: RNA processing > RNA 3'-end processing > mRNA polyadenylation > Cleavage and Polyadenylation Specificity Factor (CPSF) complex
